MapMan bin: Cell division > plastid division > thylakoid organisation > regulatory protein (THF1)
Species: Physcomitrium patens
Database: MapMan bin assignment (MapMan store resource 542)
Identifier: 13.5.3.3
Parent bin: Cell division > plastid division > thylakoid organisation

Genes assigned to this bin (2):
- pp3c21_14540v3.1
- pp3c19_17570v3.1
